EMBL GEMs Saccharomonospora saliphila YIM 90502: Folate Metabolism
Organism: Saccharomonospora saliphila YIM 90502
12 reactions and 13 genes.
The model file names no subsystems; reactions are grouped by the subsystem or pathway that their identifiers have in BiGG, VMH, KEGG or MetaCyc, so a group may be only a fragment of its pathway.

reaction | equation | compartment | EC | gene rule | PMID
GCALDD: Glycolaldehyde dehydrogenase | Glycolaldehyde + H2O + NAD+ → Glycolate + 2 H+ + NADH | cytosol | 1.2.1.21 | WP_019813078.1 or WP_019814242.1 or WP_019816479.1 or WP_019818947.1 | -
HPPK: 2-amino-4-hydroxy-6-hydroxymethyldihydropteridine diphosphokinase | ATP + 2 Amino 4 hydroxy 6 hydroxymethyl 7 8 dihydropteridine → AMP + H+ + 2 Amino 4 hydroxy 6 hydroxymethyl 7 8 dihydropteridine diphosphate | cytosol | - | WP_019814760.1 | -
FOLD3: Dihydropteroate synthase | 4-Aminobenzoate + 2 Amino 4 hydroxy 6 hydroxymethyl 7 8 dihydropteridine diphosphate → Dihydropteroate + Diphosphate | cytosol | 2.5.1.15 | WP_019816289.1 or WP_028661437.1 | -
FOMETRi: Aminomethyltransferase | 5-Formyltetrahydrofolate + H+ → H2O + 5,10-Methenyltetrahydrofolate | cytosol | 2.1.2.10 | WP_019814367.1 or WP_019816383.1 | -
MTHFC: Methenyltetrahydrofolate cyclohydrolase | H2O + 5,10-Methenyltetrahydrofolate ⇌ 10-Formyltetrahydrofolate + H+ | cytosol | 3.5.4.9 | WP_019819690.1 | -
FTHFD: Formyltetrahydrofolate deformylase | 10-Formyltetrahydrofolate + H2O → Formate + H+ + 5,6,7,8-Tetrahydrofolate | cytosol | 3.5.1.10 | WP_019815039.1 | -
FTHFLi: Formate-tetrahydrofolate ligase | ATP + Formate + 5,6,7,8-Tetrahydrofolate → 10-Formyltetrahydrofolate + ADP + Phosphate | cytosol | 6.3.4.3 | WP_019819690.1 | -
GLYCL: Glycine Cleavage System | Glycine + NAD+ + 5,6,7,8-Tetrahydrofolate → CO2 + 5,10-Methylenetetrahydrofolate + NADH + Ammonium | cytosol | 2.1.2.10 | WP_019812630.1 | -
MTHFD: Methylenetetrahydrofolate dehydrogenase (NADP) | 5,10-Methylenetetrahydrofolate + NADP+ ⇌ 5,10-Methenyltetrahydrofolate + NADPH | cytosol | 1.5.1.5 | - | -
THFAT: Tetrahydrofolate aminomethyltransferase | H2O + 5,10-Methenyltetrahydrofolate → 5-Formyltetrahydrofolate + H+ | cytosol | 2.1.2.10 | - | -
FTHFCL: 5 formethyltetrahydrofolate cyclo ligase | 5-Formyltetrahydrofolate + ATP → ADP + 5,10-Methenyltetrahydrofolate + Phosphate | cytosol | 6.3.3.2 | WP_019814367.1 | -
MTHFR3: 5 10 methylenetetrahydrofolatereductase  NADPH | 2 H+ + 5,10-Methylenetetrahydrofolate + NADPH → 5-Methyltetrahydrofolate + NADP+ | cytosol | 1.5.1.20 | WP_019819689.1 | -

Genes: WP_019816289.1, WP_028661437.1, WP_019814367.1, WP_019816383.1, WP_019815039.1, WP_019819690.1, WP_019813078.1, WP_019814242.1, WP_019816479.1, WP_019818947.1, WP_019812630.1, WP_019814760.1, WP_019819689.1